A KEGG organism pathway
Organism: Sporomusa ovata (Prokaryotes > Bacteria > other Bacillota > Sporomusa)
Genes are placed on KEGG's reference pathway by orthology. The organism may not use every step.
Only part of this genome's gene assignments is listed here.

Reactions:
  L-Methionine => S-Adenosyl-L-methionine. Orthophosphate + Diphosphate + S-Adenosyl-L-methionine <=> ATP + L-Methionine + H2O (R00177, EC 2.5.1.6). Catalysed by S-adenosylmethionine synthetase: metK (SOV_26930).
  3-Dehydroshikimate => 3,5-Dehydroshikimate. 3-Dehydroshikimate + NADP+ <=> 3,5-Dehydroshikimate + NADPH + H+ (R12885, EC 1.1.1.25). Catalysed by shikimate dehydrogenase: aroE (SOV_15990).

This pathway is Biosynthesis of various plant secondary metabolites - Sporomusa ovata.
KEGG pathway sova00999
Class: Metabolism > Biosynthesis of other secondary metabolites
